Carbon fixation pathways in prokaryotes - Agathobaculum sp. NTUH-O15-33
KEGG pathway agat00720
Organism: Agathobaculum sp. NTUH-O15-33 (Prokaryotes > Bacteria > Clostridia > Agathobaculum)
Derived from the reference map by orthology, which does not show that the pathway is active here.
Class: Metabolism > Energy metabolism

Phosphate acetyltransferase-acetate kinase pathway, acetyl-CoA => acetate (module M00579, complete in this genome)
1. Acetyl-CoA <=> Acetyl phosphate. Acetyl-CoA + Orthophosphate <=> CoA + Acetyl phosphate (R00230, EC 2.3.1.8). Catalysed by phosphate acetyltransferase: pta (RWV98_08840).
2. Acetyl phosphate <=> Acetate. ATP + Acetate <=> ADP + Acetyl phosphate (R00315, EC 2.7.2.1). Catalysed by acetate kinase: RWV98_02050.

Further reactions
  Acetyl-CoA => Malonyl-CoA. ATP + Acetyl-CoA + HCO3- <=> ADP + Orthophosphate + Malonyl-CoA (R00742, EC 6.4.1.2). Catalysed by acetyl-CoA carboxylase, biotin carboxylase subunit: accC (RWV98_03805); acetyl-CoA carboxylase carboxyl transferase subunit alpha: accA (RWV98_03815); acetyl-CoA carboxylase carboxyl transferase subunit beta: accD (RWV98_03810); acetyl-CoA carboxylase biotin carboxyl carrier protein: accB (RWV98_03795).
  Fumarate <=> (S)-Malate. (S)-Malate <=> Fumarate + H2O (R01082, EC 4.2.1.2). Catalysed by fumarate hydratase subunit beta: RWV98_13215.
  4-Hydroxybutyryl-CoA => Crotonoyl-CoA. 4-Hydroxybutyryl-CoA <=> Crotonoyl-CoA + H2O (R10782, EC 4.2.1.120). Catalysed by 4-hydroxybutyryl-CoA dehydratase / vinylacetyl-CoA-Delta-isomerase: RWV98_04230, RWV98_06155, RWV98_10260.
  Acetoacetyl-CoA => Acetyl-CoA. 2 Acetyl-CoA <=> CoA + Acetoacetyl-CoA (R00238, EC 2.3.1.9). Catalysed by acetyl-CoA C-acetyltransferase: RWV98_06140.
  Acetyl-CoA => Pyruvate. 2 Reduced ferredoxin + Acetyl-CoA + CO2 + 2 H+ <=> 2 Oxidized ferredoxin + Pyruvate + CoA (R01196, EC 1.2.7.1). Catalysed by pyruvate-ferredoxin/flavodoxin oxidoreductase: nifJ (RWV98_14015), nifJ (RWV98_17475).
  Acetyl-CoA => Pyruvate. Pyruvate + CoA + Oxidized flavodoxin <=> Acetyl-CoA + CO2 + Reduced flavodoxin (R10866, EC 1.2.8.1). Catalysed by pyruvate-ferredoxin/flavodoxin oxidoreductase: nifJ.
  Pyruvate => Oxaloacetate. ATP + Pyruvate + HCO3- <=> ADP + Orthophosphate + Oxaloacetate (R00344, EC 6.4.1.1). Catalysed by pyruvate carboxylase: RWV98_17420.
  Isocitrate => cis-Aconitate. Isocitrate <=> cis-Aconitate + H2O (R01900, EC 4.2.1.3). Catalysed by aconitate hydratase A / 2-methylisocitrate dehydratase: RWV98_10930.
  cis-Aconitate => Citrate. Citrate <=> cis-Aconitate + H2O (R01325, EC 4.2.1.3). Catalysed by aconitate hydratase A / 2-methylisocitrate dehydratase: RWV98_10930.
  Formate + Tetrahydrofolate => 10-Formyltetrahydrofolate. Tetrahydrofolate + Formate + ATP <=> ADP + Orthophosphate + 10-Formyltetrahydrofolate (R00943, EC 6.3.4.3). Catalysed by formate--tetrahydrofolate ligase: RWV98_14425.
  10-Formyltetrahydrofolate => 5,10-Methenyltetrahydrofolate. 5,10-Methenyltetrahydrofolate + H2O <=> 10-Formyltetrahydrofolate + H+ (R01655, EC 3.5.4.9). Catalysed by methylenetetrahydrofolate dehydrogenase (NADP+) / methenyltetrahydrofolate cyclohydrolase: folD (RWV98_01935).
  5,10-Methenyltetrahydrofolate => 5,10-Methylenetetrahydrofolate. 5,10-Methylenetetrahydrofolate + NADP+ <=> 5,10-Methenyltetrahydrofolate + NADPH (R01220, EC 1.5.1.5). Catalysed by methylenetetrahydrofolate dehydrogenase (NADP+) / methenyltetrahydrofolate cyclohydrolase: folD.
  5,10-Methylenetetrahydrofolate => 5-Methyltetrahydrofolate. 5-Methyltetrahydrofolate + NAD+ <=> 5,10-Methylenetetrahydrofolate + NADH + H+ (R07168, EC 1.5.1.54). Catalysed by methylenetetrahydrofolate reductase (NADH): metF (RWV98_09855).

Modules complete in this genome
  Phosphate acetyltransferase-acetate kinase pathway, acetyl-CoA => acetate (M00579)
